Pathway: Porphyrin metabolism - Mycobacterium lentiflavum
KEGG pathway mlw00860
Organism: Mycobacterium lentiflavum (Prokaryotes > Bacteria > Actinomycetota > Mycobacterium)
Derived from the reference map by orthology, which does not show that the pathway is active here.
Class: Metabolism > Metabolism of cofactors and vitamins

Porphyrins are a group of chemical compounds with the backbone ring structure consisting of four linked pyrrole units. Metal complexes of porphyrins, as well as those of corrinoids with the one-carbon shorter ring structure, play important biological roles. They include iron-containing heme, magnesium-containing chlorophyll, nickel-containing coenzyme F430 and cobalt-containing cobamide (such as vitamin B12 coenzyme) as shown in this map.

Cobalamin biosynthesis, cobyrinate a,c-diamide => cobalamin (module M00122, complete in this genome):
Step 1: Cob(II)yrinate a,c diamide => Adenosyl cobyrinate a,c diamide. 2 ATP + 2 Cob(II)yrinate a,c diamide + [Reduced NADPH---hemoprotein reductase] <=> 2 Triphosphate + 2 Adenosyl cobyrinate a,c diamide + [Oxidized NADPH---hemoprotein reductase] (R12184, EC 2.5.1.17). Catalysed by cob(I)alamin adenosyltransferase: MJO58_20125; cob(I)alamin adenosyltransferase: cobO (MJO58_09330).
Step 2: Adenosyl cobyrinate a,c diamide => Adenosyl cobyrinate hexaamide. Adenosyl cobyrinate a,c diamide + 4 L-Glutamine + 4 ATP + 4 H2O <=> Adenosyl cobyrinate hexaamide + 4 L-Glutamate + 4 Orthophosphate + 4 ADP (R05225, EC 6.3.5.10). Catalysed by adenosylcobyric acid synthase: MJO58_09190.
Step 3: Adenosyl cobyrinate hexaamide => Adenosyl cobinamide. ATP + Adenosyl cobyrinate hexaamide + (R)-1-Aminopropan-2-ol <=> ADP + Orthophosphate + Adenosyl cobinamide (R07302, EC 6.3.1.10). Catalysed by adenosylcobinamide-phosphate synthase: MJO58_16725.
Step 4: Adenosyl cobinamide => Adenosyl cobinamide phosphate. Adenosyl cobinamide + ATP <=> Adenosyl cobinamide phosphate + ADP (R05221, EC 2.7.1.156). Catalysed by adenosylcobinamide kinase / adenosylcobinamide-phosphate guanylyltransferase: MJO58_16505. Alternatively: Adenosyl cobinamide + GTP <=> Adenosyl cobinamide phosphate + GDP (R06558, EC 2.7.1.156). Catalysed by adenosylcobinamide kinase / adenosylcobinamide-phosphate guanylyltransferase: MJO58_16505.
- Alternative to steps 3-4: Adenosyl cobyrinate hexaamide => Adenosyl cobinamide phosphate. Adenosyl cobyrinate hexaamide + D-1-Aminopropan-2-ol O-phosphate + ATP <=> Adenosyl cobinamide phosphate + ADP + Orthophosphate (R06529, EC 6.3.1.10). Catalysed by adenosylcobinamide-phosphate synthase: MJO58_16725.
Step 5: Adenosyl cobinamide phosphate => Adenosine-GDP-cobinamide. Adenosyl cobinamide phosphate + GTP <=> Adenosine-GDP-cobinamide + Diphosphate (R05222, EC 2.7.7.62). Catalysed by adenosylcobinamide kinase / adenosylcobinamide-phosphate guanylyltransferase: MJO58_16505.
Step 6: New starting compound: Dimethylbenzimidazole => N1-(5-Phospho-alpha-D-ribosyl)-5,6-dimethylbenzimidazole. Nicotinate D-ribonucleotide + Dimethylbenzimidazole <=> Nicotinate + N1-(5-Phospho-alpha-D-ribosyl)-5,6-dimethylbenzimidazole + H+ (R04148, EC 2.4.2.21). Catalysed by nicotinate-nucleotide--dimethylbenzimidazole phosphoribosyltransferase: cobT (MJO58_16510).
Step 7: N1-(5-Phospho-alpha-D-ribosyl)-5,6-dimethylbenzimidazole => alpha-Ribazole. N1-(5-Phospho-alpha-D-ribosyl)-5,6-dimethylbenzimidazole + H2O <=> alpha-Ribazole + Orthophosphate (R04594, EC 3.1.3.73). Catalysed by ribonuclease H / adenosylcobalamin/alpha-ribazole phosphatase: MJO58_16690.
Step 8: Adenosine-GDP-cobinamide + alpha-Ribazole => Cobamide coenzyme. Cobamide coenzyme + GMP <=> Adenosine-GDP-cobinamide + alpha-Ribazole (R05223, EC 2.7.8.26). Catalysed by adenosylcobinamide-GDP ribazoletransferase: MJO58_16515.

Heme biosynthesis, bacteria, glutamyl-tRNA => coproporphyrin III => heme (module M00926, complete in this genome):
Step 1: L-Glutamyl-tRNA(Glu) => (S)-4-Amino-5-oxopentanoate. L-Glutamyl-tRNA(Glu) + NADPH + H+ <=> (S)-4-Amino-5-oxopentanoate + tRNA(Glu) + NADP+ (R04109, EC 1.2.1.70). Catalysed by glutamyl-tRNA reductase: MJO58_03915.
Step 2: (S)-4-Amino-5-oxopentanoate => 5-Aminolevulinate. 5-Aminolevulinate <=> (S)-4-Amino-5-oxopentanoate (R02272, EC 5.4.3.8). Catalysed by glutamate-1-semialdehyde 2,1-aminomutase: hemL (MJO58_04000).
Step 3: 5-Aminolevulinate => Porphobilinogen. 2 5-Aminolevulinate <=> Porphobilinogen + 2 H2O (R00036, EC 4.2.1.24). Catalysed by porphobilinogen synthase: hemB (MJO58_03930).
Step 4: Porphobilinogen => Hydroxymethylbilane. 4 Porphobilinogen + H2O <=> Hydroxymethylbilane + 4 Ammonia (R00084, EC 2.5.1.61). Catalysed by hydroxymethylbilane synthase: hemC (MJO58_03920).
Step 5: Hydroxymethylbilane => Uroporphyrinogen III. Hydroxymethylbilane <=> Uroporphyrinogen III + H2O (R03165, EC 4.2.1.75). Catalysed by uroporphyrinogen-III synthase: MJO58_02435; uroporphyrinogen III methyltransferase / synthase: MJO58_03925.
Step 6: Uroporphyrinogen III => Coproporphyrinogen III. Uroporphyrinogen III <=> Coproporphyrinogen III + 4 CO2 (R03197, EC 4.1.1.37). Catalysed by uroporphyrinogen decarboxylase: hemE (MJO58_10025).
Step 7: Coproporphyrinogen III => Coproporphyrin III. Coproporphyrinogen III + 3 Oxygen <=> Coproporphyrin III + 3 Hydrogen peroxide (R04178, EC 1.3.3.15). Catalysed by protoporphyrinogen/coproporphyrinogen III oxidase: MJO58_10030.
Step 8: Coproporphyrin III => Fe-coproporphyrin III. Fe-coproporphyrin III + 2 H+ <=> Coproporphyrin III + Fe2+ (R11329, EC 4.99.1.9). Catalysed by protoporphyrin/coproporphyrin ferrochelatase: MJO58_11475.
Step 9: Fe-coproporphyrin III => Heme. Fe-coproporphyrin III + 2 Hydrogen peroxide <=> Heme + 2 CO2 + 4 H2O (R11522, EC 1.3.98.5). Catalysed by hydrogen peroxide-dependent heme synthase: MJO58_10035.

Siroheme biosynthesis, glutamyl-tRNA => siroheme (module M00846, complete in this genome):
Step 1: L-Glutamyl-tRNA(Glu) => (S)-4-Amino-5-oxopentanoate. Reaction R04109 (MJO58_03915), as in step 1 of module M00926.
Step 2: (S)-4-Amino-5-oxopentanoate => 5-Aminolevulinate. Reaction R02272 (hemL), as in step 2 of module M00926.
Step 3: 5-Aminolevulinate => Porphobilinogen. Reaction R00036 (hemB), as in step 3 of module M00926.
Step 4: Porphobilinogen => Hydroxymethylbilane. Reaction R00084 (hemC), as in step 4 of module M00926.
Step 5: Hydroxymethylbilane => Uroporphyrinogen III. Reaction R03165 (MJO58_02435, MJO58_03925), as in step 5 of module M00926.
Step 6: Uroporphyrinogen III => Precorrin 2. 2 S-Adenosyl-L-methionine + Uroporphyrinogen III <=> 2 S-Adenosyl-L-homocysteine + Precorrin 2 (R03194, EC 2.1.1.107). Catalysed by uroporphyrin-III C-methyltransferase / precorrin-2 dehydrogenase / sirohydrochlorin ferrochelatase: cobA (MJO58_09340); uroporphyrinogen III methyltransferase / synthase: MJO58_03925.
Step 7: Precorrin 2 => Sirohydrochlorin. Precorrin 2 + NAD+ <=> Sirohydrochlorin + NADH + H+ (R03947, EC 1.3.1.76). Catalysed by uroporphyrin-III C-methyltransferase / precorrin-2 dehydrogenase / sirohydrochlorin ferrochelatase: cobA.
Step 8: Sirohydrochlorin => Siroheme. Siroheme + 2 H+ <=> Fe2+ + Sirohydrochlorin (R02864, EC 4.99.1.4). Catalysed by uroporphyrin-III C-methyltransferase / precorrin-2 dehydrogenase / sirohydrochlorin ferrochelatase: cobA.

Cobalamin biosynthesis, aerobic, uroporphyrinogen III => precorrin 2 => cobyrinate a,c-diamide (module M00925, partly present):
Step 1: Uroporphyrinogen III => Precorrin 2. Reaction R03194 (cobA, MJO58_03925), as in step 6 of module M00846.
Step 2: Precorrin 2 => Precorrin 3A. S-Adenosyl-L-methionine + Precorrin 2 <=> S-Adenosyl-L-homocysteine + Precorrin 3A + H+ (R03948, EC 2.1.1.130). Catalysed by precorrin-2 C20-methyltransferase / precorrin-3B C17-methyltransferase: MJO58_15785.
Step 3: Precorrin 3A => Precorrin 3B. Precorrin 3A + Oxygen + NADH + H+ <=> Precorrin 3B + NAD+ + H2O (R05217, EC 1.14.13.83). Catalysed by precorrin-3B synthase: cobG (MJO58_15775).
Step 4: Precorrin 3B => Precorrin 4. S-Adenosyl-L-methionine + Precorrin 3B <=> S-Adenosyl-L-homocysteine + Precorrin 4 (R05180, EC 2.1.1.131). Catalysed by precorrin-2 C20-methyltransferase / precorrin-3B C17-methyltransferase: MJO58_15785.
Step 5: Precorrin 4 => Precorrin 5. S-Adenosyl-L-methionine + Precorrin 4 <=> S-Adenosyl-L-homocysteine + Precorrin 5 (R05181, EC 2.1.1.133). Catalysed by precorrin-4/cobalt-precorrin-4 C11-methyltransferase: cobM (MJO58_15810).
Step 6: Precorrin 5 => Precorrin 6X. Precorrin 6X + Acetate + S-Adenosyl-L-homocysteine <=> Precorrin 5 + S-Adenosyl-L-methionine + H2O (R05219, EC 2.1.1.152). Catalysed by precorrin-6A synthase: cobF (MJO58_22865).
Step 7: Precorrin 6X => Precorrin 6Y. Precorrin 6Y + NADP+ <=> Precorrin 6X + NADPH + H+ (R05150, EC 1.3.1.54). Catalysed by precorrin-6A/cobalt-precorrin-6A reductase: MJO58_15805.
Step 8: Precorrin 6Y => Precorrin 8X. 2 S-Adenosyl-L-methionine + Precorrin 6Y <=> 2 S-Adenosyl-L-homocysteine + Precorrin 8X + CO2 (R05149, EC 2.1.1.132). Catalysed by precorrin-6B C5,15-methyltransferase / cobalt-precorrin-6B C5,C15-methyltransferase: cbiE (MJO58_15815).
Step 9: Precorrin 8X <=> Hydrogenobyrinate (R05177, EC 5.4.99.61). Catalysed by precorrin-8X/cobalt-precorrin-8 methylmutase: MJO58_15780.
Step 10: Hydrogenobyrinate => Hydrogenobyrinate a,c diamide. Hydrogenobyrinate + 2 L-Glutamine + 2 ATP + 2 H2O <=> Hydrogenobyrinate a,c diamide + 2 Orthophosphate + 2 L-Glutamate + 2 ADP (R05224, EC 6.3.5.9). Catalysed by cobyrinic acid a,c-diamide synthase: MJO58_09335.
Step 11: Hydrogenobyrinate a,c diamide => Cob(II)yrinate a,c diamide. Hydrogenobyrinate a,c diamide + Cobalt ion + ATP + H2O <=> Cob(II)yrinate a,c diamide + Orthophosphate + ADP + H+ (R05227, EC 6.6.1.2). Catalysed by cobaltochelatase CobN: cobN (MJO58_15760).

Heme biosynthesis, plants and bacteria, glutamate => heme (module M00121, partly present):
Step 1: L-Glutamate => L-Glutamyl-tRNA(Glu). tRNA(Glu) + L-Glutamate + ATP <=> L-Glutamyl-tRNA(Glu) + Diphosphate + AMP (R05578, EC 6.1.1.17). Catalysed by glutamyl-tRNA synthetase: gltX (MJO58_08565).
Step 2: L-Glutamyl-tRNA(Glu) => (S)-4-Amino-5-oxopentanoate. Reaction R04109 (MJO58_03915), as in step 1 of module M00926.
Step 3: (S)-4-Amino-5-oxopentanoate => 5-Aminolevulinate. Reaction R02272 (hemL), as in step 2 of module M00926.
Step 4: 5-Aminolevulinate => Porphobilinogen. Reaction R00036 (hemB), as in step 3 of module M00926.
Step 5: Porphobilinogen => Hydroxymethylbilane. Reaction R00084 (hemC), as in step 4 of module M00926.
Step 6: Hydroxymethylbilane => Uroporphyrinogen III. Reaction R03165 (MJO58_02435, MJO58_03925), as in step 5 of module M00926.
Step 7: Uroporphyrinogen III => Coproporphyrinogen III. Reaction R03197 (hemE), as in step 6 of module M00926.
Step 8: Coproporphyrinogen III => Protoporphyrinogen IX. Reaction R03220 or R06895. No gene is listed for this step.
Step 9: Protoporphyrinogen IX => Protoporphyrin. Protoporphyrinogen IX + 3 Oxygen <=> Protoporphyrin + 3 Hydrogen peroxide (R03222, EC 1.3.3.4). Catalysed by protoporphyrinogen/coproporphyrinogen III oxidase: MJO58_10030.
Step 10: Protoporphyrin => Heme. Protoporphyrin + Fe2+ <=> Heme + 2 H+ (R00310, EC 4.98.1.1). Catalysed by protoporphyrin/coproporphyrin ferrochelatase: MJO58_11475.

Further reactions:
- Cobalt-sirohydrochlorin => Cobalt-factor III. Cobalt-sirohydrochlorin + S-Adenosyl-L-methionine <=> Cobalt-factor III + S-Adenosyl-L-homocysteine (R05808, EC 2.1.1.151). Catalysed by precorrin-2 C20-methyltransferase / precorrin-3B C17-methyltransferase: MJO58_15785.
- Cobalt-precorrin 4 => Cobalt-precorrin 5A. Cobalt-precorrin 4 + S-Adenosyl-L-methionine <=> Cobalt-precorrin 5A + S-Adenosyl-L-homocysteine (R05810, EC 2.1.1.271). Catalysed by precorrin-4/cobalt-precorrin-4 C11-methyltransferase: cobM.
- Cobalt-precorrin 6 => Cobalt-dihydro-precorrin 6. Cobalt-precorrin 6 + NADH + H+ <=> Cobalt-dihydro-precorrin 6 + NAD+ (R05812, EC 1.3.1.106). Catalysed by precorrin-6A/cobalt-precorrin-6A reductase: MJO58_15805.
- Cobalt-dihydro-precorrin 6 => Cobalt-precorrin 7. Cobalt-dihydro-precorrin 6 + S-Adenosyl-L-methionine <=> Cobalt-precorrin 7 + S-Adenosyl-L-homocysteine + CO2 (R07774, EC 2.1.1.196). Catalysed by precorrin-6B C5,15-methyltransferase / cobalt-precorrin-6B C5,C15-methyltransferase: cbiE.
- Cobalt-precorrin 7 => Cobalt-precorrin 8. Cobalt-precorrin 7 + S-Adenosyl-L-methionine <=> Cobalt-precorrin 8 + S-Adenosyl-L-homocysteine (R07775, EC 2.1.1.289). Catalysed by precorrin-6B C5,15-methyltransferase / cobalt-precorrin-6B C5,C15-methyltransferase: cbiE.
- Cobalt-precorrin 8 <=> Cobyrinate (R05814, EC 5.4.99.60). Catalysed by precorrin-8X/cobalt-precorrin-8 methylmutase: MJO58_15780.
- Cobyrinate => Cob(II)yrinate a,c diamide. Cobyrinate + 2 L-Glutamine + 2 ATP + 2 H2O <=> Cob(II)yrinate a,c diamide + 2 L-Glutamate + 2 ADP + 2 Orthophosphate (R05815, EC 6.3.5.11). Catalysed by cobyrinic acid a,c-diamide synthase: MJO58_09335.
- Cob(I)yrinate a,c diamide => Adenosyl cobyrinate a,c diamide. Cob(I)yrinate a,c diamide + ATP <=> Adenosyl cobyrinate a,c diamide + Triphosphate (R05220, EC 2.5.1.17). Catalysed by cob(I)alamin adenosyltransferase: MJO58_20125; cob(I)alamin adenosyltransferase: cobO.
- Uroporphyrinogen I => Coproporphyrinogen I. Uroporphyrinogen I <=> Coproporphyrinogen I + 4 CO2 (R04972, EC 4.1.1.37). Catalysed by uroporphyrinogen decarboxylase: hemE.
- Protoporphyrin => Magnesium protoporphyrin. ATP + Protoporphyrin + Magnesium cation + H2O <=> ADP + Orthophosphate + Magnesium protoporphyrin + 2 H+ (R03877, EC 6.6.1.1). Catalysed by magnesium chelatase subunit D: MJO58_09325; magnesium chelatase subunit I: MJO58_22770.
- Fe2+ => Fe3+. Oxygen + 4 Fe2+ + 4 H+ <=> 4 Fe3+ + 2 H2O (R00078, EC 1.16.3.1). Catalysed by bacterioferritin: bfr (MJO58_13990); bacterioferritin B: MJO58_27015; multicopper oxidase: MJO58_23830.
- Biliverdin => Bilirubin. Bilirubin + Oxidised coenzyme F420-(gamma-Glu)n <=> Biliverdin + Reduced coenzyme F420-(gamma-Glu)n (R12481, EC 1.3.98.-). Catalysed by F420H(2)-dependent biliverdin reductase: MJO58_15825.
- Heme => Heme O. Heme + H2O + trans,trans-Farnesyl diphosphate <=> Heme O + Diphosphate (R07411, EC 2.5.1.141). Catalysed by heme o synthase: MJO58_11300.
- Heme O => Heme A. Heme O + H2O + 2 Acceptor <=> Heme A + 2 Reduced acceptor (R07412, EC 1.17.99.9). Catalysed by heme a synthase: MJO58_11320.
- Heme => Biliverdin + Fe2+. Heme + 6 Reduced ferredoxin + 3 Oxygen + 6 H+ <=> Biliverdin + Fe2+ + CO + 6 Oxidized ferredoxin + 3 H2O (R11579, EC 1.14.15.20). Catalysed by heme oxygenase (biliverdin-producing, ferredoxin): MJO58_12725.
- Cob(I)alamin => Cobamide coenzyme. ATP + Cob(I)alamin <=> Triphosphate + Cobamide coenzyme (R01492, EC 2.5.1.17). Catalysed by cob(I)alamin adenosyltransferase: MJO58_20125; cob(I)alamin adenosyltransferase: cobO.
- Cobinamide => Adenosyl cobinamide. ATP + Cobinamide <=> Triphosphate + Adenosyl cobinamide (R07268, EC 2.5.1.17). Catalysed by cob(I)alamin adenosyltransferase: MJO58_20125; cob(I)alamin adenosyltransferase: cobO.

Compounds on the reference map, across all species:
L-Glutamate; Heme; Glycine; L-Threonine; Cobamide coenzyme; 5-Aminolevulinate; Bilirubin; Biliverdin; Cytochrome c; Cob(II)alamin; Siroheme; Cob(I)alamin; Porphobilinogen; Aquacob(III)alamin; Hydroxymethylbilane; Uroporphyrinogen III; Protoporphyrinogen IX; Hemoglobin; Chlorophyllide; Protoporphyrin; Precorrin 2; Uroporphyrin III; 4,5-Dioxopentanoate; Cyanocobalamin; Protochlorophyllide; L-Glutamyl-tRNA(Glu); Transferrin[Fe(II)]2; Dimethylbenzimidazole; Transferrin[Fe(III)]2; (R)-1-Aminopropan-2-ol; Coproporphyrinogen III; Aminoimidazole ribotide; Magnesium protoporphyrin; (S)-4-Amino-5-oxopentanoate; D-1-Aminopropan-2-ol O-phosphate; Magnesium protoporphyrin monomethyl ester; N1-(5-Phospho-alpha-D-ribosyl)-5,6-dimethylbenzimidazole; Chlorophyll a; Chlorophyll b; Uroporphyrinogen I; Uroporphyrin I; Coproporphyrinogen I; Coproporphyrin I; Coproporphyrin III; Precorrin 3A; Cobyrinate; Cobinamide; alpha-Ribazole; Coenzyme F430; Sirohydrochlorin; Apoferritin; Apotransferrin; Oxyhemoglobin; Myoglobin; Cytochrome a; Catalase; Peroxidase; (3Z)-Phycocyanobilin; Bilirubin beta-diglucuronide; L-Urobilinogen; I-Urobilinogen; D-Urobilinogen; L-Urobilin; Urobilin; D-Urobilin; Pheophytin a; Bacteriopheophytin; (3Z)-Phycoerythrobilin; (3Z)-Phytochromobilin; Precorrin 6Y; Precorrin 6X; Hydrogenobyrinate; Precorrin 3B; Precorrin 4; Precorrin 8X; Precorrin 5; Hydrogenobyrinate a,c diamide; Cob(II)yrinate a,c diamide; Cob(I)yrinate a,c diamide; Adenosyl cobyrinate a,c diamide; Adenosyl cobyrinate hexaamide; Adenosyl cobinamide; Adenosyl cobinamide phosphate; Adenosine-GDP-cobinamide; Bacteriochlorophyll a; Bacteriochlorophyll b; Cobalt-sirohydrochlorin; Cobalt-precorrin 4; Cobalt-precorrin 6; Cobalt-dihydro-precorrin 6; Cobalt-precorrin 8; 15,16-Dihydrobiliverdin; 13(1)-Hydroxy-magnesium-protoporphyrin IX 13-monomethyl ester; 13(1)-Oxo-magnesium-protoporphyrin IX 13-monomethyl ester; Divinylprotochlorophyllide; Divinyl chlorophyllide a; Divinylchlorophyll a; Zn-Bacteriochlorophyll a; L-Threonine O-3-phosphate; Fe2+; Fe3+; Heme A; Heme O; Cobalt-precorrin 5A; Cobalt-precorrin 5B; Cobalt-precorrin 7; 7(1)-Hydroxychlorophyllide a; Chlorophyllide b; Cobalt-factor III; Pheophorbide a; Red chlorophyll catabolite; Pyropheophorbide a; Primary fluorescent chlorophyll catabolite; 7(1)-Hydroxychlorophyll a; 3-Vinylbacteriochlorophyllide a; 3-Hydroxyethylbacteriochlorophyllide a; 3-Hydroxyethylchlorophyllide a; Bacteriochlorophyllide a; Bacteriochlorophyllide b; 8-Ethyl-12-methyl-3-vinylbacteriochlorophyllide d; Bacteriochlorophyllide d; Bacteriochlorophyllide c; Bacteriochlorophyll d; Bacteriochlorophyll c; Ferritin; 5-Oxo-delta-bilirubin; Geranylgeranyl bacteriochlorophyllide a; Fe-coproporphyrin III; 8,12-Diethyl-3-vinylbacteriochlorophyllide d; 12-Ethyl-8-propyl-3-vinylbacteriochlorophyllide d; 12-Ethyl-8-isobutyl-3-vinylbacteriochlorophyllide d; 8-Ethyl-12-methylbacteriochlorophyllide d; 8,12-Diethylbacteriochlorophyllide d; 12-Ethyl-8-propylbacteriochlorophyllide d; 12-Ethyl-8-isobutylbacteriochlorophyllide d; Geranylgeranyl bacteriochlorophyllide b; Nickel-sirohydrochlorin; Nickel-sirohydrochlorin a,c-diamide; 15,17(3)-Seco-F430-17(3)-acid; Bacteriochlorophyllide e; Biliverdin-IX-delta; Biliverdin-IX-beta; 5-Hydroxybenzimidazole; 12,18-Didecarboxysiroheme; Dihydro-heme d1; Heme d1; 5-Methoxybenzimidazole; 5-Methoxy-6-methylbenzimidazole

Modules complete in this genome:
- Cobalamin biosynthesis, cobyrinate a,c-diamide => cobalamin (M00122)
- Siroheme biosynthesis, glutamyl-tRNA => siroheme (M00846)
- Heme biosynthesis, bacteria, glutamyl-tRNA => coproporphyrin III => heme (M00926)

Related pathways:
- Purine metabolism; Alanine, aspartate and glutamate metabolism; Glycine, serine and threonine metabolism; Riboflavin metabolism
